Benzoate degradation - Lysinibacillus irui
KEGG pathway liu00362
Organism: Lysinibacillus irui (Prokaryotes > Bacteria > Bacilli > Lysinibacillus)
Genes are placed on KEGG's reference pathway by orthology. The organism may not use every step.
Only part of this genome's gene assignments is listed here.
Class: Metabolism > Xenobiotics biodegradation and metabolism

## Reactions
Catechol => 2-Hydroxymuconate semialdehyde. Catechol + Oxygen <=> 2-Hydroxymuconate semialdehyde (R00816, EC 1.13.11.2). Catalysed by catechol 2,3-dioxygenase: OU989_18795.
2-Hydroxymuconate <=> gamma-Oxalocrotonate (R03966, EC 5.3.2.6). Catalysed by 4-oxalocrotonate tautomerase: OU989_02330, OU989_11165.
3-Oxoadipyl-CoA => Succinyl-CoA + Acetyl-CoA. Succinyl-CoA + Acetyl-CoA <=> CoA + 3-Oxoadipyl-CoA (R00829, EC 2.3.1.16). Catalysed by acetyl-CoA acyltransferase: OU989_06780, OU989_17795.
2-Carboxy-2,5-dihydro-5-oxofuran-2-acetate <=> 2-Oxo-2,3-dihydrofuran-5-acetate. 2-Carboxy-2,5-dihydro-5-oxofuran-2-acetate <=> 2-Oxo-2,3-dihydrofuran-5-acetate + CO2 (R03470, EC 4.1.1.44). Catalysed by 4-carboxymuconolactone decarboxylase: OU989_13370.
3-Hydroxypimeloyl-CoA => 3-Oxopimeloyl-CoA. 3-Hydroxypimeloyl-CoA + NAD+ <=> 3-Oxopimeloyl-CoA + NADH + H+ (R05305, EC 1.1.1.35). Catalysed by 3-hydroxyacyl-CoA dehydrogenase: OU989_17800.
3-Oxopimeloyl-CoA => Glutaryl-CoA. 3-Oxopimeloyl-CoA + CoA <=> Glutaryl-CoA + Acetyl-CoA (R05586, EC 2.3.1.16). Catalysed by acetyl-CoA acyltransferase: OU989_06780, OU989_17795.
Crotonoyl-CoA => (S)-3-Hydroxybutanoyl-CoA. (S)-3-Hydroxybutanoyl-CoA <=> Crotonoyl-CoA + H2O (R03026, EC 4.2.1.17). Catalysed by enoyl-CoA hydratase: OU989_16150.
(S)-3-Hydroxybutanoyl-CoA => Acetoacetyl-CoA. (S)-3-Hydroxybutanoyl-CoA + NADP+ <=> Acetoacetyl-CoA + NADPH + H+ (R01976, EC 1.1.1.157). Catalysed by 3-hydroxybutyryl-CoA dehydrogenase: OU989_02420, OU989_17950.
Acetoacetyl-CoA => Acetyl-CoA. 2 Acetyl-CoA <=> CoA + Acetoacetyl-CoA (R00238, EC 2.3.1.16, 2.3.1.9). Catalysed by acetyl-CoA C-acetyltransferase: OU989_02415, OU989_05795, OU989_18140; acetyl-CoA acyltransferase: OU989_06780, OU989_17795.
Glutaryl-CoA => Glutaconyl-1-CoA. Glutaryl-CoA + Acceptor <=> Glutaconyl-1-CoA + Reduced acceptor (R05579, EC 1.3.99.32). Catalysed by glutaryl-CoA dehydrogenase (non-decarboxylating): OU989_01835.
3-Sulfocatechol => 2-Hydroxymuconate. 3-Sulfocatechol + Oxygen + H2O <=> 2-Hydroxymuconate + Sulfite (R07795, EC 1.13.11.2). Catalysed by catechol 2,3-dioxygenase: OU989_18795.
